A KEGG organism pathway
Organism: Actinoplanes oblitus (Prokaryotes > Bacteria > Actinomycetota > Actinoplanes)
Genes are placed on KEGG's reference pathway by orthology. The organism may not use every step.

[Reaction sequence 1 (genes listed for only part of it)]
1. Pyruvate => (R)-2-Methylmalate. Reaction R07399. No gene is listed for this step.
2. (R)-2-Methylmalate <=> 2-Methylmaleate. (R)-2-Methylmalate <=> 2-Methylmaleate + H2O (R03896, EC 4.2.1.35). Catalysed by 3-isopropylmalate/(R)-2-methylmalate dehydratase large subunit: leuC (ACTOB_007628); 3-isopropylmalate/(R)-2-methylmalate dehydratase small subunit: leuD (ACTOB_007627).
3. 2-Methylmaleate <=> D-erythro-3-Methylmalate. 2-Methylmaleate + H2O <=> D-erythro-3-Methylmalate (R03898, EC 4.2.1.35). Catalysed by 3-isopropylmalate/(R)-2-methylmalate dehydratase large subunit: leuC; 3-isopropylmalate/(R)-2-methylmalate dehydratase small subunit: leuD.
4. D-erythro-3-Methylmalate <=> 2-Oxobutanoate. 2-Oxobutanoate + CO2 + NADH + H+ <=> D-erythro-3-Methylmalate + NAD+ (R00994, EC 1.1.1.85). Catalysed by 3-isopropylmalate dehydrogenase: ACTOB_007647.

[Further reactions]
Pyruvate => Parapyruvate. Parapyruvate <=> 2 Pyruvate (R00008, EC 4.1.3.17). Catalysed by 4-hydroxy-4-methyl-2-oxoglutarate aldolase: ACTOB_006046, ACTOB_006184.
Pyruvate => (S)-2-Acetolactate. (S)-2-Acetolactate + CO2 <=> 2 Pyruvate (R00226, EC 2.2.1.6). Catalysed by acetolactate synthase I/II/III large subunit: ACTOB_007652; acetolactate synthase I/III small subunit: ilvN (ACTOB_007651).
Itaconate <=> Itaconyl-CoA. ATP + Itaconate + CoA <=> ADP + Orthophosphate + Itaconyl-CoA (R02404, EC 6.2.1.5). Catalysed by succinyl-CoA synthetase alpha subunit: sucD (ACTOB_000733); succinyl-CoA synthetase beta subunit: sucC (ACTOB_000732).

[Compounds on the reference map, across all species]
Pyruvate; Acetyl-CoA; L-Glutamate; 2-Oxoglutarate; Acetate; Glyoxylate; Propanoyl-CoA; 2-Oxobutanoate; cis-Aconitate; Itaconate; Itaconyl-CoA; 4-Methylene-L-glutamate; (R)-Acetoin; (3S)-Citramalyl-CoA; 4-Methylene-L-glutamine; Mesaconate; 2-Methylmaleate; trans-Aconitate; (R)-2-Methylmalate; (S)-2-Methylmalate; 2-Hydroxyglutarate; Propanoyl phosphate; L-threo-3-Methylaspartate; (S)-2-Acetolactate; L-erythro-3-Methylmalyl-CoA; 2-Methylfumaryl-CoA; L-threo-3-Methylmalate; Methyloxaloacetate; D-threo-3-Methylmalate; D-erythro-3-Methylmalate; Parapyruvate; 4-Hydroxy-4-methylglutamate; 4-Methylene-2-oxoglutarate; 4-Methyl-L-glutamate; 2-Hydroxyparaconate

The pathway described above: C5-Branched dibasic acid metabolism - Actinoplanes oblitus
KEGG pathway aou00660
Class: Metabolism > Carbohydrate metabolism

[Related pathways]
Glycolysis / Gluconeogenesis; Citrate cycle (TCA cycle); Alanine, aspartate and glutamate metabolism; Valine, leucine and isoleucine biosynthesis; Pyruvate metabolism; Propanoate metabolism; Nicotinate and nicotinamide metabolism
